Organism: Oryza sativa ssp. indica
Source: MapMan bin assignment (PLAZA 5.0)

Amino acid transporter (19):
OsR498G0102462800.01, OsR498G1119554100.01, OsR498G0409426500.01, OsR498G0204672700.01, OsR498G0611931400.01, OsR498G1221079100.01, OsR498G0102446400.01, OsR498G0713468000.01, OsR498G0509690100.01, OsR498G0611931600.01, OsR498G0202803900.01, OsR498G0408741800.01, OsR498G0102447200.01, OsR498G1221048400.01, OsR498G0408810900.01, OsR498G0612751100.01, OsR498G0612751900.01, OsR498G1221047500.01, OsR498G0510874300.01

Amino acid transporter (6):
OsR498G0408709000.01, OsR498G0409071200.01, OsR498G0510111400.01, OsR498G0815104300.01, OsR498G1221201100.01, OsR498G1221624200.01

Proline transporter (3):
OsR498G0102548500.01, OsR498G0306655000.01, OsR498G0713355200.01

Amino acid transporter (4):
OsR498G0204494100.01, OsR498G0307275500.01, OsR498G0713827300.01, OsR498G0409082600.01

Auxin transporter (4):
OsR498G0102366700.01, OsR498G0510950000.01, OsR498G1018142600.01, OsR498G1119482600.01

Gamma-aminobutyric acid transporter (3):
OsR498G0102368800.01, OsR498G0511426100.01, OsR498G1018717900.01

Transporter (17):
OsR498G0101422900.01, OsR498G0101468700.01, OsR498G0101469100.01, OsR498G0102247400.01, OsR498G0202799600.01, OsR498G0203134400.01, OsR498G0204690000.01, OsR498G0204912400.01, OsR498G0407717000.01, OsR498G0408699100.01, OsR498G0408699700.01, OsR498G0510670200.01, OsR498G0611930900.01, OsR498G0612095700.01, OsR498G0613017700.01, OsR498G1119862900.01, OsR498G1221920800.01

MapMan bin: Solute transport > carrier-mediated transport > APC superfamily > AAAP family
Identifier: 24.2.3.4
Parent bin: Solute transport > carrier-mediated transport > APC superfamily
Child terms with annotated genes: Solute transport > carrier-mediated transport > APC superfamily > AAAP family > amino acid transporter (AAP) (19); Solute transport > carrier-mediated transport > APC superfamily > AAAP family > amino acid transporter (LHT) (6); Solute transport > carrier-mediated transport > APC superfamily > AAAP family > proline transporter (ProT) (3); Solute transport > carrier-mediated transport > APC superfamily > AAAP family > amino acid transporter (ANT) (4); Solute transport > carrier-mediated transport > APC superfamily > AAAP family > auxin transporter (AUX/LAX) (4); Solute transport > carrier-mediated transport > APC superfamily > AAAP family > gamma-aminobutyric acid transporter (GAT) (3); Solute transport > carrier-mediated transport > APC superfamily > AAAP family > solute transporter (AAAP) (17)
